Glycine biosynthesis in Roseivivax lentus

Class: Amino-acid biosynthesis. Proteins placed by automatic annotation (unreviewed entries).

Sub-pathway: glycine from L-serine
Step 1 of 1: glycine hydroxymethyltransferase (EC 2.1.2.1). Genes: glyA (SAMN05421759_102100, A0A1N7KVC0)
  (6R)-5,10-methylene-5,6,7,8-tetrahydrofolate + glycine + H2O = (6S)-5,6,7,8-tetrahydrofolate + L-serine [RHEA:15481]
